Quorum sensing - Paenibacillus woosongensis
KEGG pathway pwn02024
Organism: Paenibacillus woosongensis (Prokaryotes > Bacteria > Bacilli > Paenibacillus)
Genes are placed on KEGG's reference pathway by orthology. The organism may not use every step.
Class: Cellular Processes > Cellular community - prokaryotes

## Interactions and regulation (reference wiring, genes placed by orthology)
- Key: -> activation, -| inhibition, => induced expression, =| repressed expression, --- binding, -+- dissociation, ..> indirect effect, -/- lost interaction, ... state change.
- QNH46_00585 [spo0F] -> spo0A (phosphorylation)

## Genes
- hfq (QNH46_13485): RNA chaperone Hfq [K03666]
- trpE (QNH46_14485): anthranilate synthase component I [K01657; EC 4.1.3.27]
- QNH46_23665: PhzF family phenazine biosynthesis protein [K06998; EC 5.3.3.17]
- QNH46_19650: ABC transporter substrate-binding protein [K01999]
- QNH46_19645: branched-chain amino acid ABC transporter permease [K01997]
- QNH46_19640: branched-chain amino acid ABC transporter permease [K01998]
- QNH46_19635: ABC transporter ATP-binding protein [K01995]
- QNH46_19630: ABC transporter ATP-binding protein [K01996]
- QNH46_17810: pectate lyase [K01728; EC 4.2.2.2]
- QNH46_09110: class I adenylate-forming enzyme family protein [K01897; EC 6.2.1.3]
- QNH46_11850: long-chain fatty acid--CoA ligase [K01897; EC 6.2.1.3]
- QNH46_15320: Crp/Fnr family transcriptional regulator [K10914]
- QNH46_23345: Crp/Fnr family transcriptional regulator [K10914]
- QNH46_12600: glycosyl hydrolase [K01218; EC 3.2.1.78]
- QNH46_06260: cellulase family glycosylhydrolase [K01218; EC 3.2.1.78]
- QNH46_02660: GTP cyclohydrolase II [K01497; EC 3.5.4.25]
- ribD (QNH46_14775): bifunctional diaminohydroxyphosphoribosylaminopyrimidine deaminase/5-amino-6-(5-phosphoribosylamino)uracil reductase RibD [K11752; EC 3.5.4.26, 1.1.1.193]
- QNH46_13840: accessory gene regulator B family protein [K07813]
- QNH46_16210: peptide ABC transporter substrate-binding protein [K15580]
- QNH46_16205: ABC transporter permease [K15581]
- QNH46_16200: ABC transporter permease [K15582]
- QNH46_16195: ABC transporter ATP-binding protein [K15583]
- QNH46_16190: ATP-binding cassette domain-containing protein [K10823]
- QNH46_20905: peptidase domain-containing ABC transporter [K20344]
- QNH46_20900: HlyD family efflux transporter periplasmic adaptor subunit [K20345]
- QNH46_05850: ABC transporter substrate-binding protein [K02035]
- QNH46_24185: oligopeptide ABC transporter substrate-binding protein [K02035]
- QNH46_05855: ABC transporter permease [K02033]
- QNH46_24195: ABC transporter permease [K02033]
- QNH46_05860: ABC transporter permease [K02034]
- QNH46_24190: ABC transporter permease [K02034]
- QNH46_05875: ABC transporter ATP-binding protein [K02031]
- QNH46_24205: ABC transporter ATP-binding protein [K02031]
- QNH46_05880: dipeptide ABC transporter ATP-binding protein [K02032]
- QNH46_24200: ATP-binding cassette domain-containing protein [K02032]
- QNH46_24375: YidC/Oxa1 family membrane protein insertase [K03217]
- secE (QNH46_21625): preprotein translocase subunit SecE [K03073]
- secG (QNH46_00995): preprotein translocase subunit SecG [K03075]
- secY (QNH46_21450): preprotein translocase subunit SecY [K03076]
- yajC (QNH46_18250): preprotein translocase subunit YajC [K03210]
- secA (QNH46_22070): preprotein translocase subunit SecA [K03070; EC 7.4.2.8]
- ftsY (QNH46_10655): signal recognition particle-docking protein FtsY [K03110]
- ffh (QNH46_10670): signal recognition particle protein [K03106; EC 3.6.5.4]
- QNH46_22210: response regulator transcription factor [K07692]
- QNH46_00585: response regulator [K02490]
- spo0A (QNH46_14925): sporulation transcription factor Spo0A [K07699]
- QNH46_08665: ABC transporter ATP-binding protein [K20490]
- QNH46_20035: ABC transporter ATP-binding protein [K20490]
